Protein biosynthesis > ribosome biogenesis > large ribosomal subunit (LSU) > LSU processome > pre-60S ribosomal subunit nuclear assembly > assembly factor (NOP15)
Saccharum spontaneum, MapMan bin assignment (PLAZA 5.0)

Identifier: 17.1.2.2.1.7
Parent bin: Protein biosynthesis > ribosome biogenesis > large ribosomal subunit (LSU) > LSU processome > pre-60S ribosomal subunit nuclear assembly

Genes assigned to this bin (7):
Sspon.06G0006550-2B, Sspon.06G0029380-2D, Sspon.03G0044800-1D, Sspon.06G0029380-1C, Sspon.06G0006550-3C, Sspon.03G0038860-1C, Sspon.03G0038860-2D
